Pyridoxal 5'-phosphate salvage in Pricia antarctica

Class: Cofactor metabolism. Proteins placed by automatic annotation (unreviewed entries).

Sub-pathway: pyridoxal 5'-phosphate from pyridoxine 5'-phosphate
Step 1 of 1: pyridoxal 5'-phosphate synthase (EC 1.4.3.5). Genes: pdxH (SAMN05421636_107268, A0A1G7FT62)
  pyridoxine 5'-phosphate + O2 = pyridoxal 5'-phosphate + H2O2 [RHEA:15149]
  pyridoxamine 5'-phosphate + O2 + H2O = pyridoxal 5'-phosphate + H2O2 + NH4(+) [RHEA:15817]
